Hydrogen sulfide biosynthesis in Bacteroides intestinalis

Class: Sulfur metabolism. Proteins placed by automatic annotation (unreviewed entries).

Sub-pathway: sulfite from sulfate
Step 1 of 3: sulfate adenylyltransferase (EC 2.7.7.4). Genes: cysD (EAJ06_10565, A0A3E4KR15), cysN (EAJ06_10560, A0A4Q5HEQ3)
  sulfate + ATP + H(+) = adenosine 5'-phosphosulfate + diphosphate [RHEA:18133]
Step 2 of 3: adenylyl-sulfate kinase (EC 2.7.1.25). Genes: cysC (EAJ06_10570, A0A3E4I2L2)
  adenosine 5'-phosphosulfate + ATP = 3'-phosphoadenylyl sulfate + ADP + H(+) [RHEA:24152]
